Chloroalkane and chloroalkene degradation in Modestobacter marinus
Subsystem of Path2Models BMID000000142267, a genome-scale metabolic model of Modestobacter marinus. It holds 9 reactions and 12 genes.
The model assigns no subsystems; reactions are grouped by the KEGG pathway of their KEGG reaction, so a group may be only a fragment of its pathway. Arrows are two-way because the pipeline did not curate directions.

1. trans-1,3-Dichloropropene chlorohydrolase, EC 3.8.1.5
   H2O + (E)-1,3-dichloropropene <-> H(+) + Cl(-) + 3-chloroprop-2-en-1-ol  (intracellular)
   Genes: MODMU_0271
   KEGG R05367

2. trans-3-Chloro-2-propene-1-ol:NAD+ oxidoreductase, EC 1.1.1.1
   H(+) + NADH(2-) + trans-3-Chloroallyl aldehyde <-> 3-chloroprop-2-en-1-ol + NAD(+)  (intracellular)
   Genes: MODMU_2246 or MODMU_2924 or MODMU_3696 or MODMU_5408
   KEGG R05233

3. cis-3-chloro-2-propene-1-ol:NAD+ oxidoreductase, EC 1.1.1.1
   H(+) + NADH(2-) + cis-3-Chloroallyl aldehyde <-> cis-3-chloroprop-2-en-1-ol + NAD(+)  (intracellular)
   Genes: MODMU_2246 or MODMU_2924 or MODMU_3696 or MODMU_5408
   KEGG R05234

4. cis-1,3-Dichloropropene chlorohydrolase, EC 3.8.1.5
   H2O + (Z)-1,3-dichloropropene <-> H(+) + Cl(-) + cis-3-chloroprop-2-en-1-ol  (intracellular)
   Genes: MODMU_0271
   KEGG R05368

5. Chloroacetic acid halidohydrolase, EC 3.8.1.10, 3.8.1.2, 3.8.1.3, 3.8.1.9
   H(+) + glycolate + Cl(-) <-> chloroacetate + H2O  (intracellular)
   Genes: MODMU_2017 or MODMU_0222 or MODMU_5363
   KEGG R05287

6. 1,2-Dichloroethane halidohydrolase, EC 3.8.1.5
   H2O + 1,2-dichloroethane <-> H(+) + 2-chloroethanol + Cl(-)  (intracellular)
   Genes: MODMU_0271
   KEGG R05284

7. toluene dioxygenase, EC 1.14.12.11
   4 H(+) + 3 Cl(-) + glyoxylate + NAD(+) <-> H(+) + NADH(2-) + trichloroethene + H2O + dioxygen  (intracellular)
   Genes: MODMU_2893 or MODMU_3610
   KEGG R09151

8. toluene dioxygenase, EC 1.14.12.11
   5 H(+) + 2 formate + 3 Cl(-) + NAD(+) <-> H(+) + NADH(2-) + trichloroethene + 2 H2O + dioxygen  (intracellular)
   Genes: MODMU_2893 or MODMU_3610
   KEGG R09152

9. Formaldehyde:NAD+ oxidoreductase, EC 1.2.1.22, 1.2.1.24, 1.2.1.3, 1.2.1.32, 1.2.1.46, 1.5.1.12
   H2O + formaldehyde + NAD(+) <-> 2 H(+) + NADH(2-) + formate  (intracellular)
   Genes: MODMU_2005 or MODMU_5199
   KEGG R00604